# Glycolysis / Gluconeogenesis - Candidatus Caldatribacterium saccharofermentans GBS
KEGG pathway csah00010
Organism: Candidatus Caldatribacterium saccharofermentans GBS (Prokaryotes > Bacteria > Atribacterota > Atribacterales)
The steps and any description are KEGG's general ones. This genome's genes are matched to them by orthology.
Only part of this genome's gene assignments is listed here.
Class: Metabolism > Carbohydrate metabolism

Reactions
  Phosphoenolpyruvate => Pyruvate. ATP + Pyruvate <=> ADP + Phosphoenolpyruvate (R00200, EC 2.7.1.40). Catalysed by pyruvate kinase: pyk (ACPT9Q_03110).
